Lipid metabolism > galactolipid and sulfolipid biosynthesis
Panicum hallii, MapMan bin assignment (PLAZA 5.0)

Identifier: 5.3
Parent bin: Lipid metabolism
Child terms with annotated genes: Lipid metabolism > galactolipid and sulfolipid biosynthesis > phosphatidate phosphatase (2); Lipid metabolism > galactolipid and sulfolipid biosynthesis > monogalactosyldiacylglycerol synthase (MGD) (3); Lipid metabolism > galactolipid and sulfolipid biosynthesis > digalactosyldiacylglycerol synthase (DGD) (5); Lipid metabolism > galactolipid and sulfolipid biosynthesis > galactolipid galactosyltransferase (SFR2) (1); Lipid metabolism > galactolipid and sulfolipid biosynthesis > plastidial UDP-glucose pyrophosphorylase (1); Lipid metabolism > galactolipid and sulfolipid biosynthesis > UDP-sulfoquinovose synthase (1); Lipid metabolism > galactolipid and sulfolipid biosynthesis > UDP-sulfoquinovose:DAG sulfoquinovosyltransferase (3)

Lipid metabolism > galactolipid and sulfolipid biosynthesis > phosphatidate phosphatase (2):
Pahal.3G248700 Pahal.8G232300

Lipid metabolism > galactolipid and sulfolipid biosynthesis > monogalactosyldiacylglycerol synthase (MGD) (3):
Pahal.1G434900, Pahal.2G269300, Pahal.6G087700

Lipid metabolism > galactolipid and sulfolipid biosynthesis > digalactosyldiacylglycerol synthase (DGD) (5):
- Pahal.1G258800
- Pahal.7G143200
- Pahal.8G034000
- Pahal.9G518500
- Pahal.9G554200

Lipid metabolism > galactolipid and sulfolipid biosynthesis > galactolipid galactosyltransferase (SFR2) (1):
- Pahal.8G262500

Lipid metabolism > galactolipid and sulfolipid biosynthesis > plastidial UDP-glucose pyrophosphorylase (1):
Pahal.3G245500

Lipid metabolism > galactolipid and sulfolipid biosynthesis > UDP-sulfoquinovose synthase (1):
Pahal.3G298600

Lipid metabolism > galactolipid and sulfolipid biosynthesis > UDP-sulfoquinovose:DAG sulfoquinovosyltransferase (3):
- Pahal.2G000500
- Pahal.5G469300
- Pahal.9G521500
